Tetrahydrofolate interconversion in Solemya elarraichensis gill symbiont

Class: One-carbon metabolism. Proteins placed by automatic annotation (unreviewed entries).

Member: glycine hydroxymethyltransferase (EC 2.1.2.1). Genes: glyA (BOW52_01965, A0A1T2LCM8)
  (6R)-5,10-methylene-5,6,7,8-tetrahydrofolate + glycine + H2O = (6S)-5,6,7,8-tetrahydrofolate + L-serine [RHEA:15481]
Member: methenyltetrahydrofolate cyclohydrolase (EC 3.5.4.9); methylenetetrahydrofolate dehydrogenase (NADP(+)) (EC 1.5.1.5). Genes: folD (BOW52_01070, A0A1T2LCS7)
  (6R)-5,10-methenyltetrahydrofolate + H2O = (6R)-10-formyltetrahydrofolate + H(+) [RHEA:23700]
  (6R)-5,10-methylene-5,6,7,8-tetrahydrofolate + NADP(+) = (6R)-5,10-methenyltetrahydrofolate + NADPH [RHEA:22812]
